Organism: Pseudomonas deceptionensis. Proteins placed by automatic annotation (unreviewed entries).

Member: anhydro-N-acetylmuramic acid kinase (EC 2.7.1.170). Genes: anmK (SAMN04489800_1299, A0A0J6G7Y5)
  1,6-anhydro-N-acetyl-beta-muramate + ATP + H2O = N-acetyl-D-muramate 6-phosphate + ADP + H(+) [RHEA:24952]
Member: UDP-N-acetylmuramate L-alanyl-gamma-D-glutamyl-meso-2,6-diaminoheptanedioate ligase (EC 6.3.2.45). Genes: mpl (SAMN04489800_1415, A0A0J6GB67)
  UDP-N-acetyl-alpha-D-muramate + L-alanyl-gamma-D-glutamyl-meso-2,6-diaminopimelate + ATP = UDP-N-acetyl-alpha-D-muramoyl-L-alanyl-gamma-D-glutamyl-meso-2,6-diaminopimelate + ADP + phosphate + H(+) [RHEA:29563]
Other members. Genes: nagZ (SAMN04489800_2224, A0A0J6GH08)

Pathway: peptidoglycan recycling (cell wall biogenesis) in Pseudomonas deceptionensis.
